One subsystem of EMBL GEMs Pseudarthrobacter phenanthrenivorans Sphe3, a genome-scale metabolic model of Pseudarthrobacter phenanthrenivorans Sphe3: 8 reactions and 10 genes.
The model file names no subsystems; reactions are grouped by the subsystem or pathway that their identifiers have in BiGG, VMH, KEGG or MetaCyc, so a group may be only a fragment of its pathway.

1. Alanine racemase, EC 5.1.1.1
   L-Alanine <=> D-Alanine  (cytosol)
   Genes: WP_013601769.1

2. L-alanine transaminase, EC 2.6.1.2
   2-Oxoglutarate + L-Alanine <=> L-Glutamate + Pyruvate  (cytosol)
   Genes: WP_013601704.1 or WP_013601721.1

3. Aspartate transaminase, EC 2.6.1.1
   2-Oxoglutarate + L-Aspartate <=> L-Glutamate + Oxaloacetate  (cytosol)
   Genes: WP_013600794.1 or WP_013601721.1 or WP_013601849.1 or WP_013601962.1

4. Aspartate semialdehyde dehydrogenase  irreversible, EC 1.2.1.11
   4-Phospho-L-aspartate + H+ + NADPH => L-Aspartate 4-semialdehyde + NADP+ + Phosphate  (cytosol)
   Genes: WP_013601873.1

5. L-asparaginase, EC 3.5.1.38
   L-Asparagine + H2O => L-Aspartate + Ammonium  (periplasm)

6. Asparagine synthase (glutamine-hydrolysing), EC 6.3.5.4
   L-Aspartate + ATP + L-Glutamine + H2O => AMP + L-Asparagine + L-Glutamate + H+ + Diphosphate  (cytosol)
   Genes: WP_013601978.1

7. L-aspartate oxidase, EC 1.4.3.2
   L-Aspartate + H2O + O2 => Hydrogen peroxide + Ammonium + Oxaloacetate  (cytosol)
   Genes: WP_013601469.1

8. L-aspartase, EC 4.3.1.1
   L-Aspartate => Fumarate + Ammonium  (cytosol)
   Genes: WP_013602773.1

Subsystem: Alanine and Aspartate Metabolism